N-acetylmuramate degradation in Spirosoma taeanense

Class: Amino-sugar metabolism. Proteins placed by automatic annotation (unreviewed entries).

Member: N-acetylmuramic acid 6-phosphate etherase (EC 4.2.1.126). Genes: murQ (HNV11_22475, A0A6M5YF49)
  N-acetyl-D-muramate 6-phosphate + H2O = N-acetyl-D-glucosamine 6-phosphate + (R)-lactate [RHEA:26410]
